Coenzyme A biosynthesis in Bradyrhizobium erythrophlei

Class: Cofactor biosynthesis. Proteins placed by automatic annotation (unreviewed entries).

Sub-pathway: CoA from (R)-pantothenate
Step 1 of 5: pantothenate kinase (EC 2.7.1.33). Genes: coaA (SAMN05444170_2802, A0A1M7TVW7)
  (R)-pantothenate + ATP = (R)-4'-phosphopantothenate + ADP + H(+) [RHEA:16373]
Step 3 of 5: phosphopantothenoylcysteine decarboxylase (EC 4.1.1.36); phosphopantothenate--cysteine ligase (CTP) (EC 6.3.2.5). Genes: coaBC (SAMN05444170_2897, A0A1M7TX59)
  N-[(R)-4-phosphopantothenoyl]-L-cysteine + H(+) = (R)-4'-phosphopantetheine + CO2 [RHEA:16793]
  (R)-4'-phosphopantothenate + L-cysteine + CTP = N-[(R)-4-phosphopantothenoyl]-L-cysteine + CMP + diphosphate + H(+) [RHEA:19397]
Step 4 of 5: pantetheine-phosphate adenylyltransferase (EC 2.7.7.3). Genes: coaD (SAMN05444170_6632, A0A1M7UTH0)
  (R)-4'-phosphopantetheine + ATP + H(+) = 3'-dephospho-CoA + diphosphate [RHEA:19801]
Step 5 of 5: dephospho-CoA kinase (EC 2.7.1.24). Genes: coaE (SAMN05444170_2785, A0A1M7TVJ8)
  3'-dephospho-CoA + ATP = ADP + CoA + H(+) [RHEA:18245]
